Organism: Bacteroides fluxus YIT 12057. Proteins placed by automatic annotation (unreviewed entries).

Sub-pathway: 2-dehydro-3-deoxy-D-gluconate from pectin
Step 1 of 5: pectinesterase (EC 3.1.1.11). Genes: HMPREF9446_02044 (F3PTH6), HMPREF9446_02046 (F3PTH8)
  [(1->4)-alpha-D-galacturonosyl methyl ester](n) + n H2O = [(1->4)-alpha-D-galacturonosyl](n) + n methanol + n H(+) [RHEA:22380]
Step 4 of 5: 5-dehydro-4-deoxy-D-glucuronate isomerase (EC 5.3.1.17). Genes: kduI (HMPREF9446_02048, F3PTI0), kduI (HMPREF9446_02259, F3PU39)
  5-dehydro-4-deoxy-D-glucuronate = 3-deoxy-D-glycero-2,5-hexodiulosonate [RHEA:23896]

Pathway: pectin degradation (glycan metabolism) in Bacteroides fluxus YIT 12057.
